A KEGG organism pathway
Organism: Leishmania sp. Namibia (Eukaryotes > Protists > Euglenozoa > Kinetoplasts)
Projected from a reference pathway through KEGG orthologs, so not all of it need apply to this organism.

[Interactions and regulation (reference wiring, genes placed by orthology)]
* JIQ42_07662 inhibits JIQ42_01937 group (JIQ42_01937, JIQ42_03328, JIQ42_03578, JIQ42_07088).
* N-Acylsphingosine indirectly inhibits JIQ42_01937 group.

[Genes]
* JIQ42_02813 (94186513): leishmanolysin [K01404; EC 3.4.24.36]
* JIQ42_03013 (94186702): leishmanolysin [K01404; EC 3.4.24.36]
* JIQ42_07268 (94190857): elongation factor 1-alpha [K03231]
* JIQ42_01937 (94185667): mitogen-activated protein kinase 1/3 [K04371; EC 2.7.11.24]
* JIQ42_03328 (94187011): mitogen-activated protein kinase 1/3 [K04371; EC 2.7.11.24]
* JIQ42_03578 (94187254): mitogen-activated protein kinase 1/3 [K04371; EC 2.7.11.24]
* JIQ42_07088 (94190685): mitogen-activated protein kinase 1/3 [K04371; EC 2.7.11.24]
* JIQ42_07662 (94191241): cysteine peptidase B [K13537; EC 3.4.22.-]

The pathway described above: Leishmaniasis - Leishmania sp. Namibia
KEGG pathway lein05140
Class: Human Diseases > Infectious disease: parasitic
